Organism: Alternaria arborescens. Proteins placed by automatic annotation (unreviewed entries).

Member: lycopene beta-cyclase (EC 5.5.1.19); 15-cis-phytoene synthase (EC 2.5.1.32). Genes: AA0113_g3476 (A0A4Q4SHG1)
  all-trans-lycopene = gamma-carotene [RHEA:32219]
  gamma-carotene = all-trans-beta-carotene [RHEA:32239]
  2 (2E,6E,10E)-geranylgeranyl diphosphate = 15-cis-phytoene + 2 diphosphate [RHEA:34475]

Pathway: beta-carotene biosynthesis (carotenoid biosynthesis) in Alternaria arborescens.
